EMBL GEMs Bacillus lonarensis 25nlg: Lipopolysaccharide Biosynthesis / Recycling
Organism: Bacillus lonarensis 25nlg
4 reactions.
The model file names no subsystems; reactions are grouped by the subsystem or pathway that their identifiers have in BiGG, VMH, KEGG or MetaCyc, so a group may be only a fragment of its pathway.

1. Galactosyltransferase LPS O antigen biosynthesis
   Undecaprenyl phosphate + UDPgalactose -> UMP + Undecaprenyl-diphosphate-galactose  (cytosol)

2. Rhamnosyl transferase LPS O antigen biosynthesis
   DTDP-L-rhamnose + Undecaprenyl-diphosphate-galactose -> DTDP + H+ + Undecaprenyl-diphosphate-galactose-rhamnose  (cytosol)

3. Mannosyl transferase LPS O antigen biosynthesis
   GDP-D-mannose + Undecaprenyl-diphosphate-galactose-rhamnose -> GDP + H+ + Undecaprenyl-diphosphate-galactose-rhamnose-mannose  (cytosol)

4. Abequosyl transferase LPS O antigen biosynthesis
   Undecaprenyl-diphosphate-galactose-rhamnose-mannose + CDP-abequose -> CDP + H+ + Undecaprenyl diphosphate galactose-rhamnose-mannose-abequose  (cytosol)